Organism: Kangiella sediminilitoris. Proteins placed by automatic annotation (unreviewed entries).

Sub-pathway: malonyl-CoA from acetyl-CoA
Step 1 of 1: biotin carboxylase (EC 6.3.4.14). Genes: KS2013_2140 (A0A1B3BDJ1)
  N(6)-biotinyl-L-lysyl-[protein] + hydrogencarbonate + ATP = N(6)-carboxybiotinyl-L-lysyl-[protein] + ADP + phosphate + H(+) [RHEA:13501]
Step 1 of 1: acetyl-CoA carboxytransferase (EC 2.1.3.15). Genes: accD (KS2013_1008, A0A1B3BA88), accA (KS2013_1631, A0A1B3BC12)
  N(6)-carboxybiotinyl-L-lysyl-[protein] + acetyl-CoA = N(6)-biotinyl-L-lysyl-[protein] + malonyl-CoA [RHEA:54728]

Pathway: malonyl-CoA biosynthesis (lipid metabolism) in Kangiella sediminilitoris.
